One subsystem of EMBL GEMs Aquimixticola soesokkakensis CECT 8620, a genome-scale metabolic model of Aquimixticola soesokkakensis CECT 8620: 3 reactions and 4 genes.
The model file names no subsystems; reactions are grouped by the subsystem or pathway that their identifiers have in BiGG, VMH, KEGG or MetaCyc, so a group may be only a fragment of its pathway.

- Crotonoyl-CoA + H+ + NADH → Butanoyl-CoA + NAD+ in the cytosol. Acyl-CoA dehydrogenase (butanoyl-CoA) (EC 1.3.99.2), encoded by WP_085835121.1 or WP_085837416.1.
- H+ + Trans-Hex-2-enoyl-CoA + NADH → Hexanoyl-CoA (n-C6:0CoA) + NAD+ in the cytosol. Acyl-CoA dehydrogenase (hexanoyl-CoA) (EC 1.3.1.44), encoded by WP_085835121.1 or WP_085837416.1.
- ATP + CoA + Tetradecanoate (n-C14:0) → AMP + Diphosphate + Tetradecanoyl-CoA (n-C14:0CoA) in the cytosol. Fatty acid  CoA ligase  tetradecanoate, encoded by WP_085835380.1 or WP_085837685.1.

Genes: WP_085835121.1, WP_085837416.1, WP_085835380.1, WP_085837685.1

Subsystem: Fatty Acid Degradation